GPR33: predicted functional interactions
Reactome functional interaction network. Organism: Homo sapiens.

GPR33 has a predicted functional interaction (classifier score) with GPR32 (0.89), MCHR2 (0.89).